RNA processing > pre-mRNA splicing > spliceosome assembly and disassembly > RNA helicase activities
Lotus japonicus, MapMan bin assignment (PLAZA 5.0)

Identifier: 16.2.7.1
Parent bin: RNA processing > pre-mRNA splicing > spliceosome assembly and disassembly
Child terms with annotated genes: RNA processing > pre-mRNA splicing > spliceosome assembly and disassembly > RNA helicase activities > RNA helicase (Sub2) (3); RNA processing > pre-mRNA splicing > spliceosome assembly and disassembly > RNA helicase activities > RNA helicase (Prp5) (1); RNA processing > pre-mRNA splicing > spliceosome assembly and disassembly > RNA helicase activities > RNA helicase (Prp28) (1); RNA processing > pre-mRNA splicing > spliceosome assembly and disassembly > RNA helicase activities > RNA helicase (Brr2) (3); RNA processing > pre-mRNA splicing > spliceosome assembly and disassembly > RNA helicase activities > RNA helicase (Prp2) (2); RNA processing > pre-mRNA splicing > spliceosome assembly and disassembly > RNA helicase activities > RNA helicase (Prp16) (3); RNA processing > pre-mRNA splicing > spliceosome assembly and disassembly > RNA helicase activities > RNA helicase (Prp22) (1)

RNA processing > pre-mRNA splicing > spliceosome assembly and disassembly > RNA helicase activities > RNA helicase (Sub2) (3):
- Lj1g0014574
- Lj3g0008509
- Lj5g0005365

RNA processing > pre-mRNA splicing > spliceosome assembly and disassembly > RNA helicase activities > RNA helicase (Prp5) (1):
LjContig00357g0018371

RNA processing > pre-mRNA splicing > spliceosome assembly and disassembly > RNA helicase activities > RNA helicase (Prp28) (1):
- Lj4g0027630

RNA processing > pre-mRNA splicing > spliceosome assembly and disassembly > RNA helicase activities > RNA helicase (Brr2) (3):
- Lj1g0003461
- Lj3g0017691
- Lj5g0027611

RNA processing > pre-mRNA splicing > spliceosome assembly and disassembly > RNA helicase activities > RNA helicase (Prp2) (2):
- Lj1g0013131
- Lj6g0016007

RNA processing > pre-mRNA splicing > spliceosome assembly and disassembly > RNA helicase activities > RNA helicase (Prp16) (3):
- Lj3g0026728
- Lj6g0009222
- Lj6g0023430

RNA processing > pre-mRNA splicing > spliceosome assembly and disassembly > RNA helicase activities > RNA helicase (Prp22) (1):
- Lj1g0019901
